MapMan bin: External stimuli response > symbiont > arbuscule branching > RAM1-dependent transcription factor (WRI5)
Species: Trochodendron aralioides
Database: MapMan bin assignment (PLAZA 5.0)
Identifier: 26.10.2.2
Parent bin: External stimuli response > symbiont > arbuscule branching

Genes assigned to this bin (3):
- TAR622G0432
- TAR371G0748
- TAR374G0332
